One subsystem of EMBL GEMs Actinoplanes awajinensis subsp mycoplanecinus NRRL B 16712, a genome-scale metabolic model of Actinoplanes awajinensis subsp mycoplanecinus NRRL B 16712: 5 reactions and 10 genes.
The model file names no subsystems; reactions are grouped by the subsystem or pathway that their identifiers have in BiGG, VMH, KEGG or MetaCyc, so a group may be only a fragment of its pathway.

1. Alanine racemase, EC 5.1.1.1
   L-Alanine <-> D-Alanine  (cytosol)
   Genes: WP_067690645.1

2. L-alanine transaminase, EC 2.6.1.2
   2-Oxoglutarate + L-Alanine <-> L-Glutamate + Pyruvate  (cytosol)
   Genes: WP_067692603.1 or WP_067694892.1

3. Aspartate transaminase, EC 2.6.1.1
   2-Oxoglutarate + L-Aspartate <-> L-Glutamate + Oxaloacetate  (cytosol)
   Genes: WP_067690449.1 or WP_067692603.1 or WP_067694892.1 or WP_083971911.1 or WP_083972526.1

4. Asparagine synthase (glutamine-hydrolysing), EC 6.3.5.4
   L-Aspartate + ATP + L-Glutamine + H2O -> AMP + L-Asparagine + L-Glutamate + H+ + Diphosphate  (cytosol)
   Genes: WP_067684409.1 or WP_067685005.1 or WP_067688265.1

5. L-aspartate oxidase, EC 1.4.3.2
   L-Aspartate + H2O + O2 -> Hydrogen peroxide + Ammonium + Oxaloacetate  (cytosol)
   Genes: WP_067699161.1

Genes: WP_067690645.1, WP_067692603.1, WP_067694892.1, WP_067684409.1, WP_067685005.1, WP_067688265.1, WP_067699161.1, WP_067690449.1, WP_083971911.1, WP_083972526.1

Subsystem: Alanine and Aspartate Metabolism